Pathway: Linoleic acid metabolism - Mus caroli (Ryukyu mouse)
KEGG pathway mcal00591
Organism: Mus caroli (Ryukyu mouse) (Eukaryotes > Animals > Mammals > Rodents)
Genes are placed on KEGG's reference pathway by orthology. The organism may not use every step.
Class: Metabolism > Lipid metabolism

[Reactions]
Phosphatidylcholine => Linoleate. Phosphatidylcholine + H2O <=> 1-Acyl-sn-glycero-3-phosphocholine + Linoleate (R07064, EC 3.1.1.4). Catalysed by secretory phospholipase A2: Pla2g12a (110291110), Pla2g5 (110292815), Pla2g2a (110292816), Pla2g2c (110293160), Pla2g2d (110293232), Pla2g2e (110293697), Pla2g2f (110293705), Pla2g1b (110295155), Pla2g12b (110303363), Pla2g3 (110306129), 110311666; phospholipase B1, membrane-associated: Plb1 (110294493); cytosolic phospholipase A2: Pla2g4b (110284581), Pla2g4f (110289370), Pla2g4d (110289583), Pla2g4e (110290316), Pla2g4a (110294088), Pla2g4c (110298861); calcium-independent phospholipase A2: Pla2g6 (110310640); HRAS-like suppressor 3: 110285658.
Linoleate => (9Z,11E)-(13S)-13-Hydroperoxyoctadeca-9,11-dienoic acid. Linoleate + Oxygen <=> (9Z,11E)-(13S)-13-Hydroperoxyoctadeca-9,11-dienoic acid (R03626, EC 1.13.11.33). Catalysed by arachidonate 15-lipoxygenase: Alox15 (110305643).
Linoleate => 9(10)-EpOME. Linoleate + Oxygen + NADPH + H+ <=> 9(10)-EpOME + NADP+ + H2O (R07055, EC 1.14.14.1, 1.14.14.-). Catalysed by cytochrome P450 family 1 subfamily A2: Cyp1a2 (110301271); cytochrome P450 family 2 subfamily E1: Cyp2e1 (110297258); cytochrome P450 family 2 subfamily J: 110292385; cytochrome P450 family 3 subfamily A: 110287807, 110288178, 110294273, 110294771.
Linoleate => 12(13)-EpOME. Linoleate + Oxygen + NADPH + H+ <=> 12(13)-EpOME + NADP+ + H2O (R07056, EC 1.14.14.1, 1.14.14.-). Catalysed by cytochrome P450 family 1 subfamily A2: Cyp1a2; cytochrome P450 family 2 subfamily E1: Cyp2e1; cytochrome P450 family 2 subfamily J: 110292385; cytochrome P450 family 3 subfamily A: 110287807, 110288178, 110294273, 110294771.
